Organism: Elizabethkingia meningoseptica. Proteins placed by automatic annotation (unreviewed entries).

Sub-pathway: dinitrogen from nitrate
Step 2 of 4: nitrite reductase (NO-forming) (EC 1.7.2.1). Genes: BMF97_09650 (A0A1T3EZA7)
  nitric oxide + Fe(III)-[cytochrome c] + H2O = Fe(II)-[cytochrome c] + nitrite + 2 H(+) [RHEA:15233]

Pathway: nitrate reduction (denitrification) (nitrogen metabolism) in Elizabethkingia meningoseptica.
